Organism: Rattus norvegicus (translated from human by orthology)

Regulation collected from pathway and interaction resources:
- A6HHW0 activates [this gene product] [SIGNOR; PMID 18694936]
- Spi1 acts on [this gene product] [SPIKE; PMID 9490699]
- Signalling regulators without a cited paper, each activates [this gene product]: A6HHD5, Ccl11, Ccl7, Il5 [Wang]
- Gata1 (Erythroid transcription factor) induces transcription of [this gene product] [HTRI, HTRIdb, DoRothEA confidence D; PMID 19279013]
- Gata2 (Endothelial transcription factor GATA-2) induces transcription of [this gene product] [HTRI, HTRIdb, Pavlidis2021, DoRothEA confidence D; PMID 19279013]
- Hnf4a induces transcription of [this gene product] [DoRothEA-A, ExTRI, HTRI, HTRIdb, NTNU.Curated, PAZAR, TRRUST, DoRothEA confidence A; PMID 19115260]
- Spi1 induces transcription of [this gene product] [ARACNe-GTEx, DoRothEA-A, ExTRI, HTRI, HTRIdb, PAZAR, RegNetwork, TRED, TRRUST, DoRothEA confidence A; PMID 9490699]

Target: Rnase3
Identifier: P70709
Protein name: Eosinophil cationic protein